A KEGG organism pathway
Organism: Atribacter laminatus (Prokaryotes > Bacteria > Atribacterota > Atribacter)
Genes are placed on KEGG's reference pathway by orthology. The organism may not use every step.

## Genes
* mutS2 (RT761_02482): Endonuclease MutS2 [K07456]
* pcrA (RT761_00479): ATP-dependent DNA helicase PcrA [K03657; EC 5.6.2.4]
* xseA (RT761_00941): Exodeoxyribonuclease 7 large subunit [K03601; EC 3.1.11.6]
* xseB (RT761_00940): Exodeoxyribonuclease 7 small subunit [K03602; EC 3.1.11.6]
* recJ (RT761_01959): Single-stranded-DNA-specific exonuclease RecJ [K07462; EC 3.1.-.-]
* ssb (RT761_00885): Single-stranded DNA-binding protein [K03111]
* ssbA (RT761_02715): Single-stranded DNA-binding protein A [K03111]
* dnaE (RT761_02456): DNA polymerase III subunit alpha [K02337; EC 2.7.7.7]
* dnaN (RT761_00804): DNA polymerase III subunit beta [K02338; EC 2.7.7.7]
* dnaX_1 (RT761_00823): DNA polymerase III subunit gamma/tau [K02343; EC 2.7.7.7]
* dnaX_2 (RT761_01555): DNA polymerase III subunit tau [K02343; EC 2.7.7.7]
* RT761_02430: hypothetical protein [K02340; EC 2.7.7.7]
* polC (RT761_00588): DNA polymerase III PolC-type [K02342; EC 2.7.7.7]
* ligA (RT761_02452): DNA ligase [K01972; EC 6.5.1.2]
* dpnM (RT761_00145): Modification methylase DpnIIA [K06223; EC 2.1.1.72]

The pathway described above: Mismatch repair - Atribacter laminatus
KEGG pathway alam03430
Class: Genetic Information Processing > Replication and repair
